Organism: Cucumis sativus L.
Source: MapMan bin assignment (PLAZA 5.0)

Genes assigned to this bin (7):
CsaV3_2G031280 CsaV3_3G003280 CsaV3_3G046100 CsaV3_5G039610 CsaV3_5G039620 CsaV3_5G039630 CsaV3_5G039640

MapMan bin: Redox homeostasis > thiol-based redox regulation > thioredoxin activities > nucleoredoxin
Identifier: 10.4.3.8
Parent bin: Redox homeostasis > thiol-based redox regulation > thioredoxin activities
